Amino acids and related molecules in Brenneria goodwinii OBR1
Subsystem of EMBL GEMs Brenneria goodwinii OBR1, a genome-scale metabolic model of Brenneria goodwinii OBR1. It holds 4 reactions and 4 genes.
The model file names no subsystems; reactions are grouped by the subsystem or pathway that their identifiers have in BiGG, VMH, KEGG or MetaCyc, so a group may be only a fragment of its pathway.

reaction | equation | compartment | EC | gene rule | PMID
D alanyl aminopeptidase | D-Alanyl-D-alanine + H2O → 2 D-Alanine | extracellular space | 3.4.13.22 | WP_048636997.1 | -
Gamma glutamyltransferase | Reduced glutathione + H2O ⇌ Cys-Gly + L-Glutamate | extracellular space | 3.4.19, 3.4.19.13 | WP_048638231.1 | -
Tryptophanase  L cysteine | L-Cysteine + H2O → H+ + Hydrogen sulfide + Ammonium + Pyruvate | cytosol | 4.4.1.1, 4.4.1.28, 4.4.1.8 | WP_048637595.1 | -
2 keto 4 methylthiobutyrate transamination | L-Aspartate + 2-keto-4-methylthiobutyrate → L-Methionine + Oxaloacetate | cytosol | - | WP_048637190.1 | -

Genes: WP_048636997.1, WP_048638231.1, WP_048637595.1, WP_048637190.1